FoF1-type ATP synthase in Syntrophomonas wolfei sub wolfei Goettingen G311

Genome GCF_000014725.1 (Clostridia); 8 of 12 orthologous groups present.

- AtpA, FoF1-type ATP synthase, alpha subunit (COG0056; EC 7.1.2.2): SWOL_RS12360 (WP_011641757.1, 504 aa)
  ATP + H2O + 4 H(+)(in) = ADP + phosphate + 5 H(+)(out)
- AtpD, FoF1-type ATP synthase, beta subunit (COG0055; EC 7.1.2.2): SWOL_RS12350 (WP_011641755.1, 476 aa)
  ATP + H2O + 4 H(+)(in) = ADP + phosphate + 5 H(+)(out)
- AtpG, FoF1-type ATP synthase, gamma subunit (COG0224; EC 7.1.2.2): SWOL_RS12355 (WP_011641756.1, 298 aa)
  ATP + H2O + 4 H(+)(in) = ADP + phosphate + 5 H(+)(out)
- AtpH, FoF1-type ATP synthase, delta subunit (COG0712; EC 7.1.2.2): SWOL_RS12365 (WP_011641758.1, 182 aa)
  ATP + H2O + 4 H(+)(in) = ADP + phosphate + 5 H(+)(out)
- AtpC, FoF1-type ATP synthase, epsilon subunit (COG0355; EC 7.1.2.2): SWOL_RS12345 (WP_011641754.1, 137 aa)
  ATP + H2O + 4 H(+)(in) = ADP + phosphate + 5 H(+)(out)
- AtpB, FoF1-type ATP synthase, membrane subunit a (COG0356; EC 7.1.2.2): SWOL_RS12380 (WP_011641761.1, 227 aa)
  ATP + H2O + 4 H(+)(in) = ADP + phosphate + 5 H(+)(out)
- AtpF, FoF1-type ATP synthase, membrane subunit b or b' (COG0711; EC 7.1.2.2): SWOL_RS12370 (WP_242649337.1, 189 aa)
  ATP + H2O + 4 H(+)(in) = ADP + phosphate + 5 H(+)(out)
- AtpE, FoF1-type ATP synthase, membrane subunit c/Archaeal/vacuolar-type H+-ATPase, subunit K (COG0636; EC 7.1.2.2): SWOL_RS12375 (WP_011641760.1, 72 aa)
  ATP + H2O + 4 H(+)(in) = ADP + phosphate + 5 H(+)(out)
Not found in this genome: AtpI (COG3312), AtpZ (COG5336), Atp1 (COG5756), AtpR (COG5757)
